Pyrimidine metabolism in Mesomycoplasma dispar
Subsystem of KBase model GCF_000941075.1, a genome-scale metabolic model of Mesomycoplasma dispar. It holds 29 reactions and 17 genes.
The model file names no subsystems; reactions are grouped by the subsystem or pathway that their identifiers have in BiGG, VMH, KEGG or MetaCyc, so a group may be only a fragment of its pathway.

reaction | equation | compartment | EC | gene rule | PMID
rxn00364_c0: ATP:CMP phosphotransferase | ATP + CMP + H+ <=> ADP + CDP | cytosol | 2.7.4.14, 2.7.4.25 | MDIS_RS00315 | -
rxn06076_c0: 2'-Deoxycytidine diphosphate:oxidized-thioredoxin 2'-oxidoreductase | CDP + trdrd => H2O + dCDP + trdox | cytosol | 1.17.4.1 | MDIS_RS00685 and MDIS_RS00690 and MDIS_RS00695 | -
rxn01219_c0: ATP:dCMP phosphotransferase | ATP + H+ + dCMP <=> ADP + dCDP | cytosol | 2.7.4.14, 2.7.4.25 | MDIS_RS00315 | -
rxn01674_c0: dCTP:uridine 5'-phosphotransferase | H+ + UMP + dCDP => Uridine + dCTP | cytosol | 2.7.1.48 | - | -
rxn01366_c0: Uridine:phosphate alpha-D-ribosyltransferase | Phosphate + Uridine <=> Uracil + Ribose 1-phosphate | cytosol | 2.4.2.2, 2.4.2.3 | MDIS_RS02165 | -
rxn00776_c0: uracil hydro-lyase (adding D-ribose 5-phosphate;pseudouridine-5'-phosphate-forming) | Uracil + ribose-5-phosphate => H2O + Pseudouridine 5'-phosphate | cytosol | 3.2.-.-, 4.2.1.70 | MDIS_RS01320 or (MDIS_RS00535 and MDIS_RS00075 and MDIS_RS01760) | -
rxn00711_c0: UMP:diphosphate phospho-alpha-D-ribosyltransferase | Uracil + PRPP => PPi + H+ + UMP | cytosol | 2.4.2.9 | MDIS_RS02155 | -
rxn00708_c0: Uridine 5'-monophosphate phosphohydrolase | H2O + UMP => Phosphate + Uridine | cytosol | 3.1.3.5 | MDIS_RS00125 | -
rxn01799_c0: deoxyuridine:orthophosphate 2-deoxy-D-ribosyltransferase | Phosphate + Deoxyuridine <=> Uracil + deoxyribose-1-phosphate | cytosol | 2.4.2.1, 2.4.2.23, 2.4.2.3 | MDIS_RS02170 or MDIS_RS02165 | -
rxn01648_c0: Cytidine:orthophosphate alpha-D-ribosyltransferase | Phosphate + Cytidine <=> Cytosine + Ribose 1-phosphate | cytosol | 2.4.2.2 | MDIS_RS02165 | -
rxn05289_c0: NADPH:oxidized-thioredoxin oxidoreductase | NADPH + H+ + trdox <=> NADP + trdrd | cytosol | 1.6.4.5, 1.8.1.9 | MDIS_RS03580 | -
rxn06075_c0: 2'-Deoxyuridine 5'-diphosphate:oxidized-thioredoxin 2'-oxidoreductase | UDP + trdrd => H2O + dUDP + trdox | cytosol | 1.17.4.1 | MDIS_RS00685 and MDIS_RS00690 and MDIS_RS00695 | -
rxn01218_c0: 2'-Deoxycytidine 5'-monophosphate phosphohydrolase | H2O + dCMP => Phosphate + Deoxycytidine | cytosol | 3.1.3.-, 3.1.3.5 | MDIS_RS00125 | -
rxn01800_c0: Deoxycytidine aminohydrolase | H2O + H+ + Deoxycytidine => NH3 + Deoxyuridine | cytosol | 3.5.4.14, 3.5.4.5 | MDIS_RS00585 | -
rxn01518_c0: ATP:deoxyuridine 5'-phosphotransferase | ATP + Deoxyuridine <=> ADP + H+ + dUMP | cytosol | 2.7.1.21 | MDIS_RS00480 | -
rxn01521_c0: 2'-Deoxyuridine 5'-monophosphate phosphohydrolase | H2O + dUMP => Phosphate + Deoxyuridine | cytosol | 3.1.3.5 | MDIS_RS00125 | -
rxn01520_c0: 5,10-Methylenetetrahydrofolate:dUMP C-methyltransferase | 5-10-Methylenetetrahydrofolate + dUMP => dTMP + Dihydrofolate | cytosol | 2.1.1.45 | - | -
rxn01145_c0: Thymidylate 5'-phosphohydrolase | H2O + dTMP => Phosphate + Thymidine | cytosol | 3.1.3.35, 3.1.3.5 | MDIS_RS00125 | -
rxn01143_c0: ATP:thymidine 5'-phosphotransferase | ATP + Thymidine <=> ADP + H+ + dTMP | cytosol | 2.7.1.21 | MDIS_RS00480 | -
rxn01513_c0: ATP:dTMP phosphotransferase | ATP + H+ + dTMP <=> ADP + dTDP | cytosol | 2.7.4.12, 2.7.4.13, 2.7.4.9 | MDIS_RS03380 | -
rxn00363_c0: Cytidine-5'-monophosphate phosphohydrolase | H2O + CMP => Phosphate + Cytidine | cytosol | 3.1.3.5, 3.1.3.91 | MDIS_RS00125 | -
rxn00707_c0: ITP:cytidine 5'-phosphotransferase | ITP + Cytidine <=> CMP + H+ + IDP | cytosol | 2.7.1.48 | MDIS_RS00315 | -
rxn01368_c0: Cytidine aminohydrolase | H2O + H+ + Cytidine => NH3 + Uridine | cytosol | 3.5.4.5 | MDIS_RS00585 | -
rxn00412_c0: UTP:L-glutamine amido-ligase (ADP-forming) | H2O + ATP + L-Glutamine + UTP <=> ADP + Phosphate + L-Glutamate + CTP + 2 H+ | cytosol | 6.3.4.2 | MDIS_RS01290 | -
rxn00410_c0: UTP:ammonia ligase(ADP-forming) | ATP + NH3 + UTP <=> ADP + Phosphate + CTP + 2 H+ | cytosol | 6.3.4.2 | MDIS_RS01290 | -
rxn01465_c0: (S)-Dihydroorotate amidohydrolase | H+ + N-Carbamoyl-L-aspartate => H2O + S-Dihydroorotate | cytosol | 3.5.2.3 | - | -
rxn01360_c0: (S)-dihydroorotate:fumarate oxidoreductase | O2 + S-Dihydroorotate => H2O2 + Orotate | cytosol | 1.3.3.1, 1.3.98.1 | - | -
rxn01362_c0: Orotidine-5'-phosphate:diphosphate phospho-alpha-D-ribosyl-transferase | PRPP + Orotate => PPi + H+ + Orotidylic acid | cytosol | 2.4.2.10 | - | -
rxn00710_c0: orotidine-5'-phosphate carboxy-lyase (UMP-forming) | H+ + Orotidylic acid => CO2 + UMP | cytosol | 4.1.1.23 | - | -

Genes: MDIS_RS00315, MDIS_RS00125, MDIS_RS00480, MDIS_RS01320, MDIS_RS00535, MDIS_RS00075, MDIS_RS01760, MDIS_RS02155, MDIS_RS01290, MDIS_RS02165, MDIS_RS00585, MDIS_RS00685, MDIS_RS00690, MDIS_RS00695, MDIS_RS02170, MDIS_RS03380, MDIS_RS03580